Cell cycle organisation > DNA replication > elongation > DNA polymerase epsilon complex
Solanum tuberosum, MapMan bin assignment (PLAZA 5.0)

Identifier: 13.2.3.3
Parent bin: Cell cycle organisation > DNA replication > elongation
Child terms with annotated genes: Cell cycle organisation > DNA replication > elongation > DNA polymerase epsilon complex > non-catalytic component Dpb2 (1); Cell cycle organisation > DNA replication > elongation > DNA polymerase epsilon complex > non-catalytic component Dpb4 (1)

Cell cycle organisation > DNA replication > elongation > DNA polymerase epsilon complex > non-catalytic component Dpb2 (1):
- LOC102581718 (DNA polymerase epsilon subunit 2)

Cell cycle organisation > DNA replication > elongation > DNA polymerase epsilon complex > non-catalytic component Dpb4 (1):
- LOC102603585 (DNA polymerase epsilon subunit 3)
